Organism: Arabidopsis thaliana
Source: MapMan bin assignment (Mercator4 X4, Ensembl Plants 39)

Pex13 component (1):
- PEX13 (peroxin 13)

Pex14 component (1):
- PEX14 (peroxin 14)

MapMan bin: Protein translocation > peroxisome > importomer translocation system > cargo-receptor docking complex
Identifier: 23.4.1.2
Parent bin: Protein translocation > peroxisome > importomer translocation system
Child terms with annotated genes: Protein translocation > peroxisome > importomer translocation system > cargo-receptor docking complex > Pex13 component (1); Protein translocation > peroxisome > importomer translocation system > cargo-receptor docking complex > Pex14 component (1)
